Organism: Marispirochaeta aestuarii. Proteins placed by automatic annotation (unreviewed entries).

Sub-pathway: UDP from UMP (UMPK route)
Step 1 of 1: UMP kinase (EC 2.7.4.22). Genes: B4O97_02375 (A0A1Y1S265)
  UMP + ATP = UDP + ADP [RHEA:24400]

Sub-pathway: CTP from UDP
Step 2 of 2: CTP synthase (glutamine hydrolyzing) (EC 6.3.4.2). Genes: pyrG (B4O97_07730, A0A1Y1RZ55)
  UTP + L-glutamine + ATP + H2O = CTP + L-glutamate + ADP + phosphate + 2 H(+) [RHEA:26426]
  L-glutamine + H2O = L-glutamate + NH4(+) [RHEA:15889]
  UTP + NH4(+) + ATP = CTP + ADP + phosphate + 2 H(+) [RHEA:16597]

Pathway: CTP biosynthesis via de novo pathway (pyrimidine metabolism) in Marispirochaeta aestuarii.
